Organism: Salvia bowleyana
Source: MapMan bin assignment (PLAZA 5.0)

Genes assigned to this bin (2):
- SalBow1G0754
- SalBow6G1222

MapMan bin: Photosynthesis > photophosphorylation > photosystem II > PS-II complex > component PsbX
Identifier: 1.1.1.2.12
Parent bin: Photosynthesis > photophosphorylation > photosystem II > PS-II complex
